Fatty acid biosynthesis - Eurypyga helias (sunbittern)
KEGG pathway ehs00061
Organism: Eurypyga helias (sunbittern) (Eukaryotes > Animals > Birds > other Neoaves)
Projected from a reference pathway through KEGG orthologs, so not all of it need apply to this organism.
Class: Metabolism > Lipid metabolism

Fatty acid biosynthesis, elongation (module M00083, complete in this genome):
1. Acetyl-[acyl-carrier protein] + Malonyl-[acyl-carrier protein] => Acetoacetyl-[acp]. Acetyl-[acyl-carrier protein] + Malonyl-[acyl-carrier protein] <=> Acetoacetyl-[acp] + CO2 + Acyl-carrier protein (R04355, EC 2.3.1.179, 2.3.1.85). Catalysed by fatty acid synthase, animal type: FASN (104510883); 3-oxoacyl-[acyl-carrier-protein] synthase II: OXSM (104503697).
2. Acetoacetyl-[acp] <=> (3R)-3-Hydroxybutanoyl-[acyl-carrier protein]. (3R)-3-Hydroxybutanoyl-[acyl-carrier protein] + NADP+ <=> Acetoacetyl-[acp] + NADPH + H+ (R04533, EC 2.3.1.85, 1.1.1.-). Catalysed by fatty acid synthase, animal type: FASN; carbonyl reductase 4 / 3-oxoacyl-[acyl-carrier protein] reductase beta subunit: CBR4 (104515497).
3. (3R)-3-Hydroxybutanoyl-[acyl-carrier protein] <=> But-2-enoyl-[acyl-carrier protein]. (3R)-3-Hydroxybutanoyl-[acyl-carrier protein] <=> But-2-enoyl-[acyl-carrier protein] + H2O (R04428, EC 2.3.1.85). Catalysed by fatty acid synthase, animal type: FASN.
4. But-2-enoyl-[acyl-carrier protein] <=> Butyryl-[acp]. Butyryl-[acp] + NADP+ <=> But-2-enoyl-[acyl-carrier protein] + NADPH + H+ (R04430, EC 2.3.1.85, 1.3.1.-). Catalysed by fatty acid synthase, animal type: FASN; mitochondrial enoyl-[acyl-carrier protein] reductase / trans-2-enoyl-CoA reductase: MECR (104511893).
5. Butyryl-[acp] + Malonyl-[acyl-carrier protein] => 3-Oxohexanoyl-[acp]. Butyryl-[acp] + Malonyl-[acyl-carrier protein] <=> 3-Oxohexanoyl-[acp] + CO2 + Acyl-carrier protein (R04952, EC 2.3.1.179, 2.3.1.85). Catalysed by fatty acid synthase, animal type: FASN; 3-oxoacyl-[acyl-carrier-protein] synthase II: OXSM.
6. 3-Oxohexanoyl-[acp] <=> (3R)-3-Hydroxyhexanoyl-[acyl-carrier protein]. (3R)-3-Hydroxyhexanoyl-[acyl-carrier protein] + NADP+ <=> 3-Oxohexanoyl-[acp] + NADPH + H+ (R04953, EC 2.3.1.85, 1.1.1.-). Catalysed by fatty acid synthase, animal type: FASN; carbonyl reductase 4 / 3-oxoacyl-[acyl-carrier protein] reductase beta subunit: CBR4.
7. (3R)-3-Hydroxyhexanoyl-[acyl-carrier protein] <=> trans-Hex-2-enoyl-[acp]. (3R)-3-Hydroxyhexanoyl-[acyl-carrier protein] <=> trans-Hex-2-enoyl-[acp] + H2O (R04954, EC 2.3.1.85). Catalysed by fatty acid synthase, animal type: FASN.
8. trans-Hex-2-enoyl-[acp] <=> Hexanoyl-[acp]. Hexanoyl-[acp] + NADP+ <=> trans-Hex-2-enoyl-[acp] + NADPH + H+ (R04956, EC 2.3.1.85, 1.3.1.-). Catalysed by fatty acid synthase, animal type: FASN; mitochondrial enoyl-[acyl-carrier protein] reductase / trans-2-enoyl-CoA reductase: MECR.
9. Hexanoyl-[acp] + Malonyl-[acyl-carrier protein] => 3-Oxooctanoyl-[acp]. Hexanoyl-[acp] + Malonyl-[acyl-carrier protein] <=> 3-Oxooctanoyl-[acp] + CO2 + Acyl-carrier protein (R04957, EC 2.3.1.179, 2.3.1.85). Catalysed by fatty acid synthase, animal type: FASN; 3-oxoacyl-[acyl-carrier-protein] synthase II: OXSM.
10. 3-Oxooctanoyl-[acp] <=> (3R)-3-Hydroxyoctanoyl-[acyl-carrier protein]. (3R)-3-Hydroxyoctanoyl-[acyl-carrier protein] + NADP+ <=> 3-Oxooctanoyl-[acp] + NADPH + H+ (R04536, EC 2.3.1.85, 1.1.1.-). Catalysed by fatty acid synthase, animal type: FASN; carbonyl reductase 4 / 3-oxoacyl-[acyl-carrier protein] reductase beta subunit: CBR4.
11. (3R)-3-Hydroxyoctanoyl-[acyl-carrier protein] <=> trans-Oct-2-enoyl-[acp]. (3R)-3-Hydroxyoctanoyl-[acyl-carrier protein] <=> trans-Oct-2-enoyl-[acp] + H2O (R04537, EC 2.3.1.85). Catalysed by fatty acid synthase, animal type: FASN.
12. trans-Oct-2-enoyl-[acp] <=> Octanoyl-[acp]. Octanoyl-[acp] + NADP+ <=> trans-Oct-2-enoyl-[acp] + NADPH + H+ (R04959, EC 2.3.1.85, 1.3.1.-). Catalysed by fatty acid synthase, animal type: FASN; mitochondrial enoyl-[acyl-carrier protein] reductase / trans-2-enoyl-CoA reductase: MECR.
13. Octanoyl-[acp] + Malonyl-[acyl-carrier protein] => 3-Oxodecanoyl-[acp]. Octanoyl-[acp] + Malonyl-[acyl-carrier protein] <=> 3-Oxodecanoyl-[acp] + CO2 + Acyl-carrier protein (R04960, EC 2.3.1.179, 2.3.1.85). Catalysed by fatty acid synthase, animal type: FASN; 3-oxoacyl-[acyl-carrier-protein] synthase II: OXSM.
14. 3-Oxodecanoyl-[acp] <=> (3R)-3-Hydroxydecanoyl-[acyl-carrier protein]. (3R)-3-Hydroxydecanoyl-[acyl-carrier protein] + NADP+ <=> 3-Oxodecanoyl-[acp] + NADPH (R04534, EC 2.3.1.85, 1.1.1.-). Catalysed by fatty acid synthase, animal type: FASN; carbonyl reductase 4 / 3-oxoacyl-[acyl-carrier protein] reductase beta subunit: CBR4.
15. (3R)-3-Hydroxydecanoyl-[acyl-carrier protein] <=> trans-Dec-2-enoyl-[acp]. (3R)-3-Hydroxydecanoyl-[acyl-carrier protein] <=> trans-Dec-2-enoyl-[acp] + H2O (R04535, EC 2.3.1.85). Catalysed by fatty acid synthase, animal type: FASN.
16. trans-Dec-2-enoyl-[acp] <=> Decanoyl-[acp]. Decanoyl-[acp] + NADP+ <=> trans-Dec-2-enoyl-[acp] + NADPH + H+ (R04962, EC 2.3.1.85, 1.3.1.-). Catalysed by fatty acid synthase, animal type: FASN; mitochondrial enoyl-[acyl-carrier protein] reductase / trans-2-enoyl-CoA reductase: MECR.
17. Decanoyl-[acp] + Malonyl-[acyl-carrier protein] => 3-Oxododecanoyl-[acp]. Decanoyl-[acp] + Malonyl-[acyl-carrier protein] <=> 3-Oxododecanoyl-[acp] + CO2 + Acyl-carrier protein (R04963, EC 2.3.1.179, 2.3.1.85). Catalysed by fatty acid synthase, animal type: FASN; 3-oxoacyl-[acyl-carrier-protein] synthase II: OXSM.
18. 3-Oxododecanoyl-[acp] <=> (3R)-3-Hydroxydodecanoyl-[acyl-carrier protein]. (3R)-3-Hydroxydodecanoyl-[acyl-carrier protein] + NADP+ <=> 3-Oxododecanoyl-[acp] + NADPH + H+ (R04964, EC 2.3.1.85, 1.1.1.-). Catalysed by fatty acid synthase, animal type: FASN; carbonyl reductase 4 / 3-oxoacyl-[acyl-carrier protein] reductase beta subunit: CBR4.
19. (3R)-3-Hydroxydodecanoyl-[acyl-carrier protein] <=> trans-Dodec-2-enoyl-[acp]. (3R)-3-Hydroxydodecanoyl-[acyl-carrier protein] <=> trans-Dodec-2-enoyl-[acp] + H2O (R04965, EC 2.3.1.85). Catalysed by fatty acid synthase, animal type: FASN.
20. trans-Dodec-2-enoyl-[acp] <=> Dodecanoyl-[acyl-carrier protein]. Dodecanoyl-[acyl-carrier protein] + NADP+ <=> trans-Dodec-2-enoyl-[acp] + NADPH + H+ (R04725, EC 2.3.1.85, 1.3.1.-). Catalysed by fatty acid synthase, animal type: FASN; mitochondrial enoyl-[acyl-carrier protein] reductase / trans-2-enoyl-CoA reductase: MECR.
21. Dodecanoyl-[acyl-carrier protein] + Malonyl-[acyl-carrier protein] => 3-Oxotetradecanoyl-[acp]. Dodecanoyl-[acyl-carrier protein] + Malonyl-[acyl-carrier protein] <=> 3-Oxotetradecanoyl-[acp] + CO2 + Acyl-carrier protein (R04726, EC 2.3.1.179, 2.3.1.85). Catalysed by fatty acid synthase, animal type: FASN; 3-oxoacyl-[acyl-carrier-protein] synthase II: OXSM.
22. 3-Oxotetradecanoyl-[acp] <=> (3R)-3-Hydroxytetradecanoyl-[acyl-carrier protein]. (3R)-3-Hydroxytetradecanoyl-[acyl-carrier protein] + NADP+ <=> 3-Oxotetradecanoyl-[acp] + NADPH + H+ (R04566, EC 2.3.1.85, 1.1.1.-). Catalysed by fatty acid synthase, animal type: FASN; carbonyl reductase 4 / 3-oxoacyl-[acyl-carrier protein] reductase beta subunit: CBR4.
23. (3R)-3-Hydroxytetradecanoyl-[acyl-carrier protein] <=> trans-Tetradec-2-enoyl-[acp]. (3R)-3-Hydroxytetradecanoyl-[acyl-carrier protein] <=> trans-Tetradec-2-enoyl-[acp] + H2O (R04568, EC 2.3.1.85). Catalysed by fatty acid synthase, animal type: FASN.
24. trans-Tetradec-2-enoyl-[acp] <=> Tetradecanoyl-[acp]. Tetradecanoyl-[acp] + NADP+ <=> trans-Tetradec-2-enoyl-[acp] + NADPH + H+ (R04967, EC 2.3.1.85, 1.3.1.-). Catalysed by fatty acid synthase, animal type: FASN; mitochondrial enoyl-[acyl-carrier protein] reductase / trans-2-enoyl-CoA reductase: MECR.
25. Tetradecanoyl-[acp] + Malonyl-[acyl-carrier protein] => 3-Oxohexadecanoyl-[acp]. Tetradecanoyl-[acp] + Malonyl-[acyl-carrier protein] <=> 3-Oxohexadecanoyl-[acp] + CO2 + Acyl-carrier protein (R04968, EC 2.3.1.179, 2.3.1.85). Catalysed by fatty acid synthase, animal type: FASN; 3-oxoacyl-[acyl-carrier-protein] synthase II: OXSM.
26. 3-Oxohexadecanoyl-[acp] <=> (3R)-3-Hydroxypalmitoyl-[acyl-carrier protein]. (3R)-3-Hydroxypalmitoyl-[acyl-carrier protein] + NADP+ <=> 3-Oxohexadecanoyl-[acp] + NADPH + H+ (R04543, EC 2.3.1.85, 1.1.1.-). Catalysed by fatty acid synthase, animal type: FASN; carbonyl reductase 4 / 3-oxoacyl-[acyl-carrier protein] reductase beta subunit: CBR4.
27. (3R)-3-Hydroxypalmitoyl-[acyl-carrier protein] <=> trans-Hexadec-2-enoyl-[acp]. (3R)-3-Hydroxypalmitoyl-[acyl-carrier protein] <=> trans-Hexadec-2-enoyl-[acp] + H2O (R04544, EC 2.3.1.85). Catalysed by fatty acid synthase, animal type: FASN.
28. trans-Hexadec-2-enoyl-[acp] <=> Hexadecanoyl-[acp]. Hexadecanoyl-[acp] + NADP+ <=> trans-Hexadec-2-enoyl-[acp] + NADPH + H+ (R04970, EC 2.3.1.85, 1.3.1.-). Catalysed by fatty acid synthase, animal type: FASN; mitochondrial enoyl-[acyl-carrier protein] reductase / trans-2-enoyl-CoA reductase: MECR.

Fatty acid biosynthesis, initiation (module M00082, complete in this genome):
1. Acetyl-CoA <=> Malonyl-CoA. ATP + Acetyl-CoA + HCO3- <=> ADP + Orthophosphate + Malonyl-CoA (R00742, EC 6.4.1.2). Catalysed by acetyl-CoA carboxylase / biotin carboxylase 2: ACACB (104509803); acetyl-CoA carboxylase / biotin carboxylase 1: ACACA (104506106).
2. Malonyl-CoA => Malonyl-[acyl-carrier protein]. Malonyl-CoA + Acyl-carrier protein <=> CoA + Malonyl-[acyl-carrier protein] (R01626, EC 2.3.1.39, 2.3.1.85). Catalysed by [acyl-carrier-protein] S-malonyltransferase: MCAT (104502821); fatty acid synthase, animal type: FASN.
3. From the substrate of step 1: Acetyl-CoA => Acetyl-[acyl-carrier protein]. Acetyl-CoA + Acyl-carrier protein <=> CoA + Acetyl-[acyl-carrier protein] (R01624, EC 2.3.1.85). Catalysed by fatty acid synthase, animal type: FASN.
4. Acetyl-[acyl-carrier protein] + Malonyl-[acyl-carrier protein] => Acetoacetyl-[acp]. Reaction R04355 (FASN, OXSM), as in step 1 of module M00083.

Further reactions:
  Hexadecanoic acid => Palmitoyl-CoA. ATP + Hexadecanoic acid + CoA <=> AMP + Palmitoyl-CoA + Diphosphate (R01280, EC 6.2.1.3). Catalysed by long-chain-fatty-acid---CoA ligase: ACSL5 (104507023), ACSL3 (104512030), ACSL6 (104512687), 104513907, ACSL1 (104515148); long-chain-fatty-acid---CoA ligase: ACSBG2 (104511593), ACSBG1 (104517126).
  Acyl-[acyl-carrier protein] + Malonyl-[acyl-carrier protein] => 3-Oxoacyl-[acyl-carrier protein]. Acyl-[acyl-carrier protein] + Malonyl-[acyl-carrier protein] <=> 3-Oxoacyl-[acyl-carrier protein] + CO2 + Acyl-carrier protein (R02768, EC 2.3.1.179). Catalysed by 3-oxoacyl-[acyl-carrier-protein] synthase II: OXSM.
  3-Oxoacyl-[acyl-carrier protein] <=> (3R)-3-Hydroxyacyl-[acyl-carrier protein]. (3R)-3-Hydroxyacyl-[acyl-carrier protein] + NADP+ <=> 3-Oxoacyl-[acyl-carrier protein] + NADPH + H+ (R02767, EC 1.1.1.-). Catalysed by carbonyl reductase 4 / 3-oxoacyl-[acyl-carrier protein] reductase beta subunit: CBR4.
  trans-2,3-Dehydroacyl-[acyl-carrier protein] <=> Acyl-[acyl-carrier protein]. Acyl-[acyl-carrier protein] + NADP+ <=> trans-2,3-Dehydroacyl-[acyl-carrier protein] + NADPH + H+ (R01404, EC 1.3.1.-). Catalysed by fatty acid synthase, animal type: FASN; mitochondrial enoyl-[acyl-carrier protein] reductase / trans-2-enoyl-CoA reductase: MECR.
  Hexadecanoyl-[acp] + Malonyl-[acyl-carrier protein] => 3-Oxostearoyl-[acp]. Hexadecanoyl-[acp] + Malonyl-[acyl-carrier protein] <=> 3-Oxostearoyl-[acp] + Acyl-carrier protein + CO2 (R07762, EC 2.3.1.179). Catalysed by 3-oxoacyl-[acyl-carrier-protein] synthase II: OXSM.
  Octanoyl-[acp] => Octanoic acid. Octanoyl-[acp] + H2O <=> Acyl-carrier protein + Octanoic acid (R08157, EC 3.1.2.21). Catalysed by medium-chain acyl-[acyl-carrier-protein] hydrolase: OLAH (104502497).
  Decanoyl-[acp] => Decanoic acid. Decanoyl-[acp] + H2O <=> Acyl-carrier protein + Decanoic acid (R08158, EC 3.1.2.21). Catalysed by medium-chain acyl-[acyl-carrier-protein] hydrolase: OLAH.
  Dodecanoyl-[acyl-carrier protein] => Dodecanoic acid. Dodecanoyl-[acyl-carrier protein] + H2O <=> Acyl-carrier protein + Dodecanoic acid (R04014, EC 3.1.2.21). Catalysed by medium-chain acyl-[acyl-carrier-protein] hydrolase: OLAH.
  Tetradecanoyl-[acp] => Tetradecanoic acid. Tetradecanoyl-[acp] + H2O <=> Acyl-carrier protein + Tetradecanoic acid (R08159, EC 3.1.2.14). Catalysed by fatty acid synthase, animal type: FASN.
  Hexadecanoyl-[acp] => Hexadecanoic acid. Hexadecanoyl-[acp] + H2O <=> Acyl-carrier protein + Hexadecanoic acid (R01706, EC 2.3.1.85). Catalysed by fatty acid synthase, animal type: FASN.
  Malonyl-CoA + Acetyl-CoA => Long-chain fatty acid. Acetyl-CoA + n Malonyl-CoA + 2n NADPH + 2n H+ <=> Long-chain fatty acid + n CO2 + 2n NADP+ + (n+1) CoA + n H2O (R05188, EC 2.3.1.85). Catalysed by fatty acid synthase, animal type: FASN.
  Long-chain fatty acid => Long-chain acyl-CoA. ATP + Long-chain fatty acid + CoA <=> AMP + Diphosphate + Long-chain acyl-CoA (R00390, EC 6.2.1.3). Catalysed by long-chain-fatty-acid---CoA ligase: ACSL5, ACSL3, ACSL6, 104513907, ACSL1; long-chain-fatty-acid---CoA ligase: ACSBG2, ACSBG1.
  Malonate => Malonyl-CoA. ATP + Malonate + CoA <=> AMP + Diphosphate + Malonyl-CoA (R12300, EC 6.2.1.76, 6.2.1.-). Catalysed by malonyl-CoA/methylmalonyl-CoA synthetase: ACSF3 (104509138).
  Long-chain acyl-[acyl-carrier protein] => Long-chain fatty acid. Long-chain acyl-[acyl-carrier protein] + H2O <=> Acyl-carrier protein + Long-chain fatty acid (R12329, EC 3.1.2.21). Catalysed by medium-chain acyl-[acyl-carrier-protein] hydrolase: OLAH.

Modules complete in this genome:
  beta-Oxidation, acyl-CoA synthesis (M00086)
  Fatty acid biosynthesis, initiation (M00082)
  Fatty acid biosynthesis, elongation (M00083)
